Nitrogen metabolism in Cucurbita moschata

Class: Energy metabolism. Proteins placed by automatic annotation (unreviewed entries).

Member: glutamate synthase (NADH) (EC 1.4.1.14). Genes: LOC111430634 (A0A6J1E449), LOC111449255 (A0A6J1FZ66)
  2 L-glutamate + NAD(+) = L-glutamine + 2-oxoglutarate + NADH + H(+) [RHEA:13753]
Other members. Genes: LOC111441624 (A0A6J1F2M2), LOC111446589 (A0A6J1FKJ1)
